Biotin metabolism - Actinokineospora auranticolor
KEGG pathway aaur00780
Organism: Actinokineospora auranticolor (Prokaryotes > Bacteria > Actinomycetota > Actinokineospora)
The steps and any description are KEGG's general ones. This genome's genes are matched to them by orthology.
Only part of this genome's gene assignments is listed here.
Class: Metabolism > Metabolism of cofactors and vitamins

[Reactions]
* Malonyl-[acp] methyl ester => 3-Ketoglutaryl-[acp] methyl ester. Malonyl-[acp] methyl ester + Malonyl-[acyl-carrier protein] <=> 3-Ketoglutaryl-[acp] methyl ester + CO2 + Acyl-carrier protein (R10115, EC 2.3.1.179). Catalysed by 3-oxoacyl-[acyl-carrier-protein] synthase II: V5P93_004531.
* Glutaryl-[acp] methyl ester => 3-Ketopimeloyl-[acp] methyl ester. Glutaryl-[acp] methyl ester + Malonyl-[acyl-carrier protein] <=> 3-Ketopimeloyl-[acp] methyl ester + CO2 + Acyl-carrier protein (R10119, EC 2.3.1.179). Catalysed by 3-oxoacyl-[acyl-carrier-protein] synthase II: V5P93_004531.
* 7,8-Diaminononanoate => Dethiobiotin. ATP + 7,8-Diaminononanoate + CO2 <=> ADP + Orthophosphate + Dethiobiotin (R03182, EC 6.3.3.3). Catalysed by dethiobiotin synthetase: bioD (V5P93_005404).
* Dethiobiotin => Biotin. Dethiobiotin + Sulfur donor + 2 S-Adenosyl-L-methionine + 2 e- + 2 H+ <=> Biotin + 2 L-Methionine + 2 5'-Deoxyadenosine (R01078, EC 2.8.1.6). Catalysed by biotin synthase: bioB (V5P93_005403).
* 8-Amino-7-(carboxyamino)nonanoate => Dethiobiotin. 8-Amino-7-(carboxyamino)nonanoate + ATP <=> Dethiobiotin + ADP + Orthophosphate (R12934, EC 6.3.3.3). Catalysed by dethiobiotin synthetase: bioD.

[Modules complete in this genome]
* Biotin biosynthesis, pimeloyl-ACP/CoA => biotin (M00123)
